Organism: Physcomitrium patens
Source: MapMan bin assignment (MapMan store resource 542)

Genes assigned to this bin (6):
pp3c10_24280v3.1, pp3c16_15980v3.1, pp3c2_31940v3.1, pp3c2_35170v3.1, pp3c6_26510v3.1, pp3c9_15090v3.1

MapMan bin: Solute transport > carrier-mediated transport > MFS superfamily > phosphate transporter (PHT1)
Identifier: 24.2.2.6
Parent bin: Solute transport > carrier-mediated transport > MFS superfamily
